Organism: Sulfurihydrogenibium yellowstonense SS-5. Proteins placed by automatic annotation (unreviewed entries).

Sub-pathway: biotin from 7,8-diaminononanoate
Step 1 of 2: dethiobiotin synthase (EC 6.3.3.3). Genes: bioD (SULYE_0936, C4FK36)
  (7R,8S)-7,8-diammoniononanoate + CO2 + ATP = (4R,5S)-dethiobiotin + ADP + phosphate + 3 H(+) [RHEA:15805]
  (7R,8S)-8-amino-7-(carboxyamino)nonanoate + ATP = (4R,5S)-dethiobiotin + ADP + phosphate + H(+) [RHEA:63684]
Step 2 of 2: biotin synthase (EC 2.8.1.6). Genes: bioB (SULYE_0830, C4FJT0)
  (4R,5S)-dethiobiotin + (sulfur carrier)-SH + 2 reduced [2Fe-2S]-[ferredoxin] + 2 S-adenosyl-L-methionine = (sulfur carrier)-H + biotin + 2 5'-deoxyadenosine + 2 L-methionine + 2 oxidized [2Fe-2S]-[ferredoxin] [RHEA:22060]

Not placed at a step:
Member: 8-amino-7-oxononanoate synthase (EC 2.3.1.47). Genes: SULYE_0138 (C4FHV9)
  6-carboxyhexanoyl-[ACP] + L-alanine + H(+) = (8S)-8-amino-7-oxononanoate + holo-[ACP] + CO2 [RHEA:42288]

Pathway: biotin biosynthesis (cofactor biosynthesis) in Sulfurihydrogenibium yellowstonense SS-5.
